Protein sumoylation in Nannospalax galili

Class: Protein modification. Proteins placed by automatic annotation (unreviewed entries).

Other members. Genes: Pias3 (A0A8C6QHS0), Pias2 (A0A8C6QPQ6), Pias1 (A0A8C6RY40), Pias4 (A0A8C6S0G2), LOC103740218 (A0A8C6S172), Uba2 (A0A8C6S227), Nsmce2 (A0A8C6W8W5)
